A KEGG organism pathway
Organism: Callithrix jacchus (white-tufted-ear marmoset) (Eukaryotes > Animals > Mammals > Primates)
Genes are placed on KEGG's reference pathway by orthology. The organism may not use every step.

Reaction sequence 1
1) UDP-glucose <=> UDP-glucuronate. UDP-glucose + H2O + 2 NAD+ <=> UDP-glucuronate + 2 NADH + 2 H+ (R00286, EC 1.1.1.22). Catalysed by UDPglucose 6-dehydrogenase: 100407479, UGDH (103795068).
2) UDP-glucuronate <=> beta-D-Glucuronoside. UDP-glucuronate + ROH <=> UDP + beta-D-Glucuronoside (R01383, EC 2.4.1.17). Catalysed by glucuronosyltransferase: 100388812, 100391186, 100405984, UGT2A1 (100409222), 100412562, 100413404, 100414245, 103792017, 128932442.
3) beta-D-Glucuronoside => D-Glucuronate. H2O + beta-D-Glucuronoside <=> D-Glucuronate + Alcohol (R01478, EC 3.2.1.31). Catalysed by beta-glucuronidase: GUSB (100388630); klotho: KL (100390871).
4) D-Glucuronate <=> L-Gulonate. L-Gulonate + NADP+ <=> D-Glucuronate + NADPH + H+ (R01481, EC 1.1.1.2). Catalysed by alcohol dehydrogenase (NADP+): AKR1A1 (100404430), 100406620.
5) L-Gulonate <=> 3-Dehydro-L-gulonate. L-Gulonate + NAD+ <=> 3-Dehydro-L-gulonate + NADH + H+ (R02640, EC 1.1.1.45). Catalysed by L-gulonate 3-dehydrogenase: CRYL1 (100412249).
6) 3-Dehydro-L-gulonate <=> L-Xylulose. 3-Dehydro-L-gulonate <=> L-Xylulose + CO2 (R01905, EC 4.1.1.34). Catalysed by dehydro-L-gulonate decarboxylase: BKGD (100415268).
7) L-Xylulose <=> Xylitol. Xylitol + NADP+ <=> L-Xylulose + NADPH + H+ (R01904, EC 1.1.1.10). Catalysed by L-xylulose reductase: DCXR (100401120).
8) Xylitol <=> D-Xylulose. Xylitol + NAD+ <=> D-Xylulose + NADH + H+ (R01896, EC 1.1.1.14). Catalysed by L-iditol 2-dehydrogenase: SORD (100405393).
9) D-Xylulose <=> D-Xylulose 5-phosphate. ATP + D-Xylulose <=> ADP + D-Xylulose 5-phosphate (R01639, EC 2.7.1.17). Catalysed by xylulokinase: XYLB (100413878).

Further reactions
D-Glucose 1-phosphate => UDP-glucose. UTP + D-Glucose 1-phosphate <=> Diphosphate + UDP-glucose (R00289, EC 2.7.7.9). Catalysed by UTP--glucose-1-phosphate uridylyltransferase: UGP2 (100401931).
Xylitol <=> D-Xylose. Xylitol + NADP+ <=> D-Xylose + NADPH + H+ (R01431, EC 1.1.1.21). Catalysed by aldehyde reductase: AKR1B10 (100387030), 100387218, AKR1B1 (100387387), 100409066, 100414705.
D-Xylose => D-Xylonolactone. D-Xylose + NADP+ <=> D-Xylonolactone + NADPH + H+ (R01430, EC 1.1.1.179). Catalysed by dihydrodiol dehydrogenase / D-xylose 1-dehydrogenase (NADP): DHDH (100390604).
D-Ribulose 5-phosphate <=> D-Xylulose 5-phosphate (R01529, EC 5.1.3.1). Catalysed by ribulose-phosphate 3-epimerase: RPE (100400654).
D-Ribulose <=> D-Ribulose 5-phosphate. ATP + D-Ribulose <=> ADP + D-Ribulose 5-phosphate (R01526, EC 2.7.1.47). Catalysed by D-ribulokinase: FGGY (100401138).
L-Arabitol <=> L-Arabinose. L-Arabitol + NAD+ <=> L-Arabinose + NADH + H+ (R01758, EC 1.1.1.21). Catalysed by aldehyde reductase: AKR1B10, 100387218, AKR1B1, 100409066, 100414705.
L-Arabitol <=> L-Arabinose. L-Arabitol + NADP+ <=> L-Arabinose + NADPH + H+ (R01759, EC 1.1.1.21). Catalysed by aldehyde reductase: AKR1B10, 100387218, AKR1B1, 100409066, 100414705.
D-Ribitol 5-phosphate <=> CDP-ribitol. CTP + D-Ribitol 5-phosphate <=> Diphosphate + CDP-ribitol (R02921, EC 2.7.7.40). Catalysed by D-ribitol-5-phosphate cytidylyltransferase: CRPPA (100391839).

The pathway described above: Pentose and glucuronate interconversions - Callithrix jacchus (white-tufted-ear marmoset)
KEGG pathway cjc00040
Class: Metabolism > Carbohydrate metabolism

Modules complete in this genome
Glucuronate pathway (uronate pathway) (M00014)
